MapMan bin: Protein translocation > nucleus > nucleocytoplasmic transport > nuclear pore complex (NPC) > outer ring > scaffold nucleoporin (NUP160)
Species: Actinidia chinensis
Database: MapMan bin assignment (PLAZA 5.0)
Identifier: 23.5.1.1.1.1
Parent bin: Protein translocation > nucleus > nucleocytoplasmic transport > nuclear pore complex (NPC) > outer ring

Genes assigned to this bin (1):
- Actinidia11712
